# PCDH19
Organism: Homo sapiens

Predicted complexes listed under this subunit:
- PCDH19, GPR137, IPPK, GPR108 [hu.MAP3]